Pyrimidine metabolism in Flagellimonas eckloniae DOKDO 007
Subsystem of EMBL GEMs Flagellimonas eckloniae DOKDO 007, a genome-scale metabolic model of Flagellimonas eckloniae DOKDO 007. It holds 4 reactions and 3 genes.
The model file names no subsystems; reactions are grouped by the subsystem or pathway that their identifiers have in BiGG, VMH, KEGG or MetaCyc, so a group may be only a fragment of its pathway.

reaction | equation | compartment | EC | gene rule | PMID
DCMPDA: DCMP deaminase | DCMP + H+ + H2O <-> DUMP + Ammonium | cytosol | 3.5.4.12 | WP_055395403.1 | -
ITCY: ITP:cytidine 5'-phosphotransferase | Cytidine + ITP -> CMP + H+ + IDP | cytosol | 2.7.1.48 | WP_055392109.1 | -
PYK5: Pyruvate kinase(5) | H+ + IDP + Phosphoenolpyruvate -> ITP + Pyruvate | cytosol | 2.7.1.40 | WP_055396028.1 | -
URIK3: Uridine kinase (ITP:Uridine) | ITP + Uridine -> H+ + IDP + UMP | cytosol | 2.7.1.48 | WP_055392109.1 | -